L-kynurenine degradation in Zemynaea arenosa

Class: Amino-acid degradation. Proteins placed by automatic annotation (unreviewed entries).

Sub-pathway: L-alanine and anthranilate from L-kynurenine
Step 1 of 1: kynureninase (EC 3.7.1.3). Genes: kynU (E4L96_21060, A0A4Y9RRN0)
  3-hydroxy-L-kynurenine + H2O = 3-hydroxyanthranilate + L-alanine + H(+) [RHEA:25143]
  L-kynurenine + H2O = anthranilate + L-alanine + H(+) [RHEA:16813]
